EMBL GEMs Anaerocolumna jejuensis DSM 15929: Central Metabolism
Organism: Anaerocolumna jejuensis DSM 15929
4 reactions and 7 genes.
The model file names no subsystems; reactions are grouped by the subsystem or pathway that their identifiers have in BiGG, VMH, KEGG or MetaCyc, so a group may be only a fragment of its pathway.

reaction | equation | compartment | EC | gene rule | PMID
Inositol 2-dehydrogenase | Myo-Inositol + NAD+ => H+ + NADH + 2-Inosose | cytosol | 1.1.1.18 | WP_073273244.1 or WP_073280396.1 or WP_084124778.1 | -
3-oxoacid CoA-transferase (Succinyl-CoA: acetoacetate) | Acetoacetate + Succinyl-CoA => Acetoacetyl-CoA + Succinate | cytosol | 2.8.3.5 | WP_073278574.1 or WP_073279775.1 or (WP_073278574.1 and WP_073280243.1) | -
Fumarate reductase / succinate dehydrogenase (irreversible) (periplasmic, membrane potential dissipating) | Menaquinone 8 [cytosol] + Succinate [cytosol] + 2 H+ [periplasm] => Fumarate [cytosol] + 2 H+ [cytosol] + Menaquinol 8 [cytosol] | several | - | - | -
Pyruvate,phosphate dikinase. | ATP + Phosphate + Pyruvate => AMP + H+ + Phosphoenolpyruvate + Diphosphate | cytosol | 2.7.9.1 | WP_073280363.1 | -

Genes: WP_073273244.1, WP_073280396.1, WP_084124778.1, WP_073278574.1, WP_073279775.1, WP_073280243.1, WP_073280363.1